Naumovozyma_castellii (Yeast-Species-GEMs, models): Valine, leucine and isoleucine degradation
Organism: Naumovozyma castellii
49 reactions and 18 genes.

reaction | equation | compartment | EC | gene rule | PMID
r_0029: 2-oxo-4-methyl-3-carboxypentanoate decarboxylation | (2S)-2-isopropyl-3-oxosuccinate + H+ → 4-methyl-2-oxopentanoate + CO2 | cytoplasm | 2.6.1.42 | G0VL14_NAUCC or G0VL14_NAUCC | -
r_0699: leucine transaminase | 2-oxoglutarate + L-leucine ⇌ 4-methyl-2-oxopentanoate + L-glutamate | cytoplasm | 2.6.1.42 | G0VL14_NAUCC or G0VL14_NAUCC | -
r_0663: isoleucine transaminase | 2-oxoglutarate + L-isoleucine ⇌ (S)-3-methyl-2-oxopentanoate + L-glutamate | cytoplasm | 2.6.1.42 | G0VL14_NAUCC or G0VL14_NAUCC | -
r_1087: valine transaminase | 2-oxoglutarate + L-valine ⇌ 3-methyl-2-oxobutanoate + L-glutamate | cytoplasm | 2.6.1.42 | G0VL14_NAUCC or G0VL14_NAUCC | -
r_0030: 2-oxo-4-methyl-3-carboxypentanoate decarboxylation | (2S)-2-isopropyl-3-oxosuccinate + H+ → 4-methyl-2-oxopentanoate + CO2 | mitochondrion | 2.6.1.42 | G0VL14_NAUCC or G0VL14_NAUCC | -
r_0700: leucine transaminase | 2-oxoglutarate + L-leucine ⇌ 4-methyl-2-oxopentanoate + L-glutamate | mitochondrion | 2.6.1.42 | G0VL14_NAUCC or G0VL14_NAUCC | -
r_0664: isoleucine transaminase | 2-oxoglutarate + L-isoleucine ⇌ (S)-3-methyl-2-oxopentanoate + L-glutamate | mitochondrion | 2.6.1.42 | G0VL14_NAUCC or G0VL14_NAUCC | -
r_1088: valine transaminase, mitochondiral | 2-oxoglutarate + L-valine ⇌ 3-methyl-2-oxobutanoate + L-glutamate | mitochondrion | 2.6.1.42 | G0VL14_NAUCC or G0VL14_NAUCC | -
r_0068: 4-aminobutyrate transaminase | 2-oxoglutarate + gamma-aminobutyrate → L-glutamate + succinic semialdehyde | cytoplasm | 2.6.1.19 | G0V5L3_NAUCC | -
r_0100: acetyl-CoA C-acyltransferase (palmitoyl-CoA) | 3-oxooctadecanoyl-CoA + CoA → acetyl-CoA + palmitoyl-CoA | peroxisome | 2.3.1.16 | Naumovozyma_castellii@Seq_3382 | -
r_0101: acetyl-CoA C-acyltransferase (tetracosanoyl-CoA) | 3-oxohexacosanoyl-CoA + CoA → acetyl-CoA + tetracosanoyl-CoA | peroxisome | 2.3.1.16 | Naumovozyma_castellii@Seq_3382 | -
r_0102: acetyl-CoA C-acyltransferase (myristoyl-CoA) | 3-oxopalmitoyl-CoA + CoA → acetyl-CoA + myristoyl-CoA | peroxisome | 2.3.1.16 | Naumovozyma_castellii@Seq_3382 | -
r_0103: acetyl-CoA C-acetyltransferase | 2 acetyl-CoA ⇌ acetoacetyl-CoA + CoA | cytoplasm | 2.3.1.9 | G0VCN0_NAUCC | -
r_0559: hydroxymethylglutaryl CoA synthase | acetoacetyl-CoA + acetyl-CoA + H2O → 3-hydroxy-3-methylglutaryl-CoA + CoA + H+ | cytoplasm | 2.3.3.10 | G0VBZ8_NAUCC | -
r_0105: acetyl-CoA C-acyltransferase (lauroyl-CoA) | 3-oxotetradecanoyl-CoA + CoA → acetyl-CoA + lauroyl-CoA | peroxisome | 2.3.1.16 | Naumovozyma_castellii@Seq_3382 | -
r_0106: acetyl-CoA C-acyltransferase (octanoyl-CoA) | 3-oxodecanoyl-CoA + CoA → acetyl-CoA + octanoyl-CoA | peroxisome | 2.3.1.16 | Naumovozyma_castellii@Seq_3382 | -
r_0107: acetyl-CoA C-acyltransferase (decanoyl-CoA) | 3-oxolauroyl-CoA + CoA → acetyl-CoA + decanoyl-CoA | peroxisome | 2.3.1.16 | Naumovozyma_castellii@Seq_3382 | -
r_0173: aldehyde dehydrogenase (acetaldehyde, NADP) | acetaldehyde + H2O + NADP(+) → acetate + 2 H+ + NADPH | cytoplasm | 1.2.1.4 | G0VCK2_NAUCC or G0VJM5_NAUCC or G0VFZ0_NAUCC | -
r_0174: aldehyde dehydrogenase (acetylaldehyde, NAD) | acetaldehyde + H2O + NAD → acetate + 2 H+ + NADH | mitochondrion | 1.2.1.5 | G0VCK2_NAUCC or G0VJM5_NAUCC or G0VFZ0_NAUCC | -
r_0175: aldehyde dehydrogenase (acetylaldehyde, NADP) | acetaldehyde + H2O + NADP(+) → acetate + 2 H+ + NADPH | mitochondrion | 1.2.1.5 | G0VCK2_NAUCC or G0VJM5_NAUCC or G0VFZ0_NAUCC | -
r_0176: aldehyde dehydrogenase (indole-3-acetaldehyde, NAD) | H2O + indol-3-ylacetaldehyde + NAD → 2 H+ + indole-3-acetate + NADH | mitochondrion | 1.2.1.5 | G0VCK2_NAUCC or G0VJM5_NAUCC or G0VFZ0_NAUCC | -
r_0177: aldehyde dehydrogenase (indole-3-acetaldehyde, NADP) | H2O + indol-3-ylacetaldehyde + NADP(+) → 2 H+ + indole-3-acetate + NADPH | cytoplasm | 1.2.1.4 | G0VCK2_NAUCC or G0VJM5_NAUCC or G0VFZ0_NAUCC | -
r_0178: aldehyde dehydrogenase (indole-3-acetaldehyde, NADP) | H2O + indol-3-ylacetaldehyde + NADP(+) → 2 H+ + indole-3-acetate + NADPH | mitochondrion | 1.2.1.5 | G0VCK2_NAUCC or G0VJM5_NAUCC or G0VFZ0_NAUCC | -
r_0201: Aminobutyraldehyde dehydrogenase | 4-aminobutanal + H2O + NAD → gamma-aminobutyrate + 2 H+ + NADH | mitochondrion | 1.2.1.5 | G0VCK2_NAUCC or G0VJM5_NAUCC or G0VFZ0_NAUCC | -
r_0501: glycine cleavage system | L-glycine + NAD + THF → 5,10-methylenetetrahydrofolate + ammonium + CO2 + NADH | mitochondrion | 1.4.4.2, 1.8.1.4, 2.1.2.10 | G0V763_NAUCC and G0V801_NAUCC and NCAS0J00500 [G0VKJ3_NAUCC] and G0VEH3_NAUCC | -
r_0961: pyruvate dehydrogenase | CoA + NAD + pyruvate → acetyl-CoA + CO2 + NADH | mitochondrion | 1.2.4.1, 1.8.1.4, 2.3.1.12 | G0VIX5_NAUCC and G0V9G1_NAUCC and NCAS0J00500 [G0VKJ3_NAUCC] and G0V725_NAUCC and G0VIE2_NAUCC | -
r_0104: acetyl-CoA C-acetyltransferase | 2 acetyl-CoA ⇌ acetoacetyl-CoA + CoA | mitochondrion | 2.3.1.9 | G0VCN0_NAUCC | -
r_0560: hydroxymethylglutaryl CoA synthase | acetoacetyl-CoA + acetyl-CoA + H2O → 3-hydroxy-3-methylglutaryl-CoA + CoA + H+ | mitochondrion | 2.3.3.10 | G0VBZ8_NAUCC | -
r_1030: tetrahydrofolate aminomethyltransferase | 5,10-methenyl-THF + H2O → 5-formyltetrahydrofolic acid + H+ | mitochondrion | 1.4.4.2, 1.8.1.4, 2.1.2.10 | G0V763_NAUCC and G0V801_NAUCC and NCAS0J00500 [G0VKJ3_NAUCC] and G0VEH3_NAUCC | -
r_2283: acetyl-CoA C-acyltransferase (acetyl-CoA) | CoA + acetoacetyl-CoA → 2 acetyl-CoA | peroxisome | 2.3.1.16 | Naumovozyma_castellii@Seq_3382 | -
r_2284: acetyl-CoA C-acyltransferase (butanoyl-CoA) | CoA + 3-oxohexanoyl-CoA → acetyl-CoA + butanoyl-CoA | peroxisome | 2.3.1.16 | Naumovozyma_castellii@Seq_3382 | -
r_2285: acetyl-CoA C-acyltransferase (hexanoyl-CoA) | CoA + 3-oxooctanoyl-CoA → acetyl-CoA + hexanoyl-CoA | peroxisome | 2.3.1.16 | Naumovozyma_castellii@Seq_3382 | -
r_2286: acetyl-CoA C-acyltransferase (stearoyl-CoA) | CoA + 3-oxoicosanoyl-CoA → acetyl-CoA + stearoyl-CoA | peroxisome | 2.3.1.16 | Naumovozyma_castellii@Seq_3382 | -
r_2287: acetyl-CoA C-acyltransferase (icosanoyl-CoA) | CoA + 3-oxodocosanoyl-CoA → acetyl-CoA + icosanoyl-CoA | peroxisome | 2.3.1.16 | Naumovozyma_castellii@Seq_3382 | -
r_2288: acetyl-CoA C-acyltransferase (docosanoyl-CoA) | CoA + 3-oxotetracosanoyl-CoA → acetyl-CoA + docosanoyl-CoA | peroxisome | 2.3.1.16 | Naumovozyma_castellii@Seq_3382 | -
r_2289: acetyl-CoA C-acyltransferase (cis-tetradec-7-enoyl-CoA) | CoA + 3-oxo-cis-hexadec-9-enoyl-CoA → acetyl-CoA + cis-tetradec-7-enoyl-CoA | peroxisome | 2.3.1.16 | Naumovozyma_castellii@Seq_3382 | -
r_2290: acetyl-CoA C-acyltransferase (cis-dodec-5-enoyl-CoA) | CoA + 3-oxo-cis-tetradec-7-enoyl-CoA → acetyl-CoA + cis-dodec-5-enoyl-CoA | peroxisome | 2.3.1.16 | Naumovozyma_castellii@Seq_3382 | -
r_2291: acetyl-CoA C-acyltransferase (cis-dec-3-enoyl-CoA) | CoA + 3-oxo-cis-dodec-5-enoyl-CoA → acetyl-CoA + cis-dec-3-enoyl-CoA | peroxisome | 2.3.1.16 | Naumovozyma_castellii@Seq_3382 | -
r_2292: acetyl-CoA C-acyltransferase (cis-hexadec-7-enoyl-CoA) | CoA + 3-oxo-cis-octadec-9-enoyl-CoA → acetyl-CoA + cis-hexadec-7-enoyl-CoA | peroxisome | 2.3.1.16 | Naumovozyma_castellii@Seq_3382 | -
r_2293: acetyl-CoA C-acyltransferase (cis-tetradec-5-enoyl-CoA) | CoA + 3-oxo-cis-hexadec-7-enoyl-CoA → acetyl-CoA + cis-tetradec-5-enoyl-CoA | peroxisome | 2.3.1.16 | Naumovozyma_castellii@Seq_3382 | -
r_2294: acetyl-CoA C-acyltransferase (cis-dodec-3-enoyl-CoA) | CoA + 3-oxo-cis-tetradec-5-enoyl-CoA → acetyl-CoA + cis-dodec-3-enoyl-CoA | peroxisome | 2.3.1.16 | Naumovozyma_castellii@Seq_3382 | -
r_0504: glycine-cleavage complex (lipoamide) | H+ + L-glycine + lipoamide → CO2 + S(8)-aminomethyldihydrolipoamide | mitochondrion | 1.4.4.2, 1.8.1.4, 2.1.2.10 | G0V763_NAUCC and G0V801_NAUCC and NCAS0J00500 [G0VKJ3_NAUCC] and G0VEH3_NAUCC | -
r_0509: glycine-cleavage system (lipoamide) | S(8)-aminomethyldihydrolipoamide + THF → 5,10-methylenetetrahydrofolate + ammonium + dihydrolipoamide | mitochondrion | 1.4.4.2, 1.8.1.4, 2.1.2.10 | G0V763_NAUCC and G0V801_NAUCC and NCAS0J00500 [G0VKJ3_NAUCC] and G0VEH3_NAUCC | -
r_0505: glycine-cleavage complex (lipoamide) | dihydrolipoamide + NAD → H+ + lipoamide + NADH | mitochondrion | 1.2.4.2, 1.4.4.2, 1.8.1.4, 2.1.2.10, 2.3.1.61 | (G0V763_NAUCC and G0V801_NAUCC and NCAS0J00500 [G0VKJ3_NAUCC] and G0VEH3_NAUCC) or (G0VBW9_NAUCC and NCAS0J00500 [G0VKJ3_NAUCC] and G0V9W9_NAUCC) | -
r_0832: oxoglutarate dehydrogenase (lipoamide) | 2-oxoglutarate + H+ + lipoamide → CO2 + S(8)-succinyldihydrolipoamide | mitochondrion | 1.2.4.2, 1.8.1.4, 2.3.1.61 | G0VBW9_NAUCC and NCAS0J00500 [G0VKJ3_NAUCC] and G0V9W9_NAUCC | -
r_0831: oxoglutarate dehydrogenase (dihydrolipoamide S-succinyltransferase) | CoA + S(8)-succinyldihydrolipoamide → dihydrolipoamide + succinyl-CoA | mitochondrion | 1.2.4.2, 1.8.1.4, 2.3.1.61 | G0VBW9_NAUCC and NCAS0J00500 [G0VKJ3_NAUCC] and G0V9W9_NAUCC | -
r_0506: glycine-cleavage complex (lipoylprotein) | H+ + L-glycine + lipoylprotein → CO2 + S(8)-aminomethyldihydrolipoylprotein | mitochondrion | 1.4.4.2, 1.8.1.4, 2.1.2.10 | G0V763_NAUCC and G0V801_NAUCC and NCAS0J00500 [G0VKJ3_NAUCC] and G0VEH3_NAUCC | -
r_0507: glycine-cleavage complex (lipoylprotein) | S(8)-aminomethyldihydrolipoylprotein + THF → 5,10-methylenetetrahydrofolate + ammonium + dihydrolipoylprotein | mitochondrion | 1.4.4.2, 1.8.1.4, 2.1.2.10 | G0V763_NAUCC and G0V801_NAUCC and NCAS0J00500 [G0VKJ3_NAUCC] and G0VEH3_NAUCC | -
r_0508: glycine-cleavage complex (lipoylprotein) | dihydrolipoylprotein + NAD → H+ + lipoylprotein + NADH | mitochondrion | 1.4.4.2, 1.8.1.4, 2.1.2.10 | G0V763_NAUCC and G0V801_NAUCC and NCAS0J00500 [G0VKJ3_NAUCC] and G0VEH3_NAUCC | -

Genes: G0VL14_NAUCC, G0V5L3_NAUCC, Naumovozyma_castellii@Seq_3382, G0VCN0_NAUCC, G0VCK2_NAUCC, G0VJM5_NAUCC, G0VFZ0_NAUCC, G0V763_NAUCC, G0V801_NAUCC, NCAS0J00500, G0VEH3_NAUCC, G0VBW9_NAUCC, G0V9W9_NAUCC, G0VBZ8_NAUCC, G0VIX5_NAUCC, G0V9G1_NAUCC, G0V725_NAUCC, G0VIE2_NAUCC